D-mannose degradation II

Organism: Aquilegia coerulea
Source: AcoeruleaCyc enzyme list, placed on PMN pathways by enzyme name (computationally predicted pathway/genome database)

Reaction steps:
1. D-mannopyranose + ATP => D-mannopyranose 6-phosphate + ADP + H+ (EC 2.7.1.7; MANNKIN-RXN)
   no enzyme is linked to this step in the database
2. D-mannopyranose 6-phosphate <=> β-D-fructofuranose 6-phosphate (EC 5.3.1.8; MANNPISOM-RXN)
   enzyme: mannose-6-phosphate isomerase, encoded by Aqcoe3G034100

Genes (1): Aqcoe3G034100

Identifier: PWY3O-1743
Synonyms: manoscat
Pathway class: D-Mannose-Degradation
Linked pathways: β-D-fructofuranose 6-phosphate -> glycolysis
Evidence in the reference record: computational
References: PMID 17248750
